7-cyano-7-deazaguanine biosynthesis in Chitinimonas arctica

Class: Purine metabolism. Proteins placed by automatic annotation (unreviewed entries).

Member: 6-carboxytetrahydropterin synthase (EC 4.1.2.50). Genes: FNU76_08670 (A0A516SE42)
  7,8-dihydroneopterin 3'-triphosphate + H2O = 6-carboxy-5,6,7,8-tetrahydropterin + triphosphate + acetaldehyde + 2 H(+) [RHEA:27966]
Member: 7-carboxy-7-deazaguanine synthase (EC 4.3.99.3). Genes: queE (FNU76_11290, A0A516SFG0)
  6-carboxy-5,6,7,8-tetrahydropterin + H(+) = 7-carboxy-7-carbaguanine + NH4(+) [RHEA:27974]
Member: 7-cyano-7-deazaguanine synthase (EC 6.3.4.20). Genes: queC (FNU76_11295, A0A516SFF4)
  7-carboxy-7-carbaguanine + NH4(+) + 2 ATP = 7-cyano-7-carbaguanine + 2 AMP + 2 diphosphate + 2 H(+) [RHEA:27982]
